# Cysteine and methionine metabolism - Corynebacterium camporealensis
KEGG pathway ccj00270
Organism: Corynebacterium camporealensis (Prokaryotes > Bacteria > Actinomycetota > Corynebacterium)
The steps and any description are KEGG's general ones. This genome's genes are matched to them by orthology.
Class: Metabolism > Amino acid metabolism

Cysteine and methionine are sulfur-containing amino acids. Cysteine is synthesized from serine through different pathways in different organism groups. In bacteria and plants, cysteine is converted from serine (via acetylserine) by transfer of hydrogen sulfide. In animals, methionine-derived homocysteine is used as sulfur source and its condensation product with serine (cystathionine) is converted to cysteine. Cysteine is metabolized to pyruvate in multiple routes. Methionine is an essential amino acid, which animals cannot synthesize. In bacteria and plants, methionine is synthesized from aspartate. S-Adenosylmethionine (SAM), synthesized from methionine and ATP, is a methyl group donor in many important transfer reactions including DNA methylation for regulation of gene expression. SAM may also be used to regenerate methionine in the methionine salvage pathway.

Methionine biosynthesis, aspartate => homoserine => methionine (module M00017, complete in this genome)
Step 1: L-Aspartate => 4-Phospho-L-aspartate. ATP + L-Aspartate <=> ADP + 4-Phospho-L-aspartate (R00480, EC 2.7.2.4). Catalysed by aspartate kinase: lysC (UL81_00855).
Step 2: 4-Phospho-L-aspartate => L-Aspartate 4-semialdehyde. L-Aspartate 4-semialdehyde + Orthophosphate + NADP+ <=> 4-Phospho-L-aspartate + NADPH + H+ (R02291, EC 1.2.1.11). Catalysed by aspartate-semialdehyde dehydrogenase: asd (UL81_00860).
Step 3: L-Aspartate 4-semialdehyde <=> L-Homoserine. L-Homoserine + NAD+ <=> L-Aspartate 4-semialdehyde + NADH + H+ (R01773, EC 1.1.1.3). Catalysed by homoserine dehydrogenase: hom (UL81_04845). Alternatively: L-Homoserine + NADP+ <=> L-Aspartate 4-semialdehyde + NADPH + H+ (R01775, EC 1.1.1.3). Catalysed by homoserine dehydrogenase: hom.
Step 4: L-Homoserine <=> O-Succinyl-L-homoserine. Succinyl-CoA + L-Homoserine <=> CoA + O-Succinyl-L-homoserine (R01777, EC 2.3.1.46). Catalysed by homoserine O-acetyltransferase/O-succinyltransferase: metX (UL81_02275).
Step 5: O-Succinyl-L-homoserine => L-Cystathionine. O-Succinyl-L-homoserine + L-Cysteine <=> L-Cystathionine + Succinate (R03260, EC 2.5.1.48). Catalysed by cystathionine gamma-synthase: metB (UL81_09000).
Step 6: From the product of step 3: L-Homoserine => O-Phospho-L-homoserine. ATP + L-Homoserine <=> ADP + O-Phospho-L-homoserine (R01771, EC 2.7.1.39). Catalysed by homoserine kinase: thrB (UL81_04850).
Step 7: O-Phospho-L-homoserine => L-Cystathionine. Reaction R13363. No gene is listed for this step.
Step 8: L-Cystathionine => L-Homocysteine. L-Cystathionine + H2O <=> L-Homocysteine + Ammonia + Pyruvate (R01286, EC 4.4.1.13). Catalysed by cysteine-S-conjugate beta-lyase: metC2 (UL81_08595).
Step 9: L-Homocysteine => L-Methionine. 5-Methyltetrahydropteroyltri-L-glutamate + L-Homocysteine <=> Tetrahydropteroyltri-L-glutamate + L-Methionine (R04405, EC 2.1.1.14). Catalysed by 5-methyltetrahydropteroyltriglutamate--homocysteine methyltransferase: metE (UL81_00155).

Cysteine biosynthesis, serine => cysteine (module M00021, complete in this genome)
Step 1: L-Serine <=> O-Acetyl-L-serine. L-Serine + Acetyl-CoA <=> O-Acetyl-L-serine + CoA (R00586, EC 2.3.1.30). Catalysed by serine O-acetyltransferase: cysE (UL81_09545).
Step 2: O-Acetyl-L-serine + Hydrogen sulfide => L-Cysteine. O-Acetyl-L-serine + Hydrogen sulfide <=> L-Cysteine + Acetate (R00897, EC 2.5.1.47). Catalysed by cysteine synthase: cysK (UL81_09540).

Cysteine biosynthesis, methionine => cysteine (module M00609, partly present)
Step 1: L-Methionine => S-Adenosyl-L-methionine. Orthophosphate + Diphosphate + S-Adenosyl-L-methionine <=> ATP + L-Methionine + H2O (R00177, EC 2.5.1.6). Catalysed by S-adenosylmethionine synthetase: metK (UL81_06370).
Step 2: S-Adenosyl-L-methionine => S-Adenosyl-L-homocysteine. Reaction R10404. No gene is listed for this step.
Step 3: S-Adenosyl-L-homocysteine => S-Ribosyl-L-homocysteine. S-Adenosyl-L-homocysteine + H2O <=> S-Ribosyl-L-homocysteine + Adenine (R00194, EC 3.2.2.9). Catalysed by adenosylhomocysteine nucleosidase: UL81_10500.
Step 4: S-Ribosyl-L-homocysteine => L-Homocysteine. S-Ribosyl-L-homocysteine <=> (S)-4,5-Dihydroxypentane-2,3-dione + L-Homocysteine (R01291, EC 4.4.1.21). Catalysed by S-ribosylhomocysteine lyase: luxS (UL81_01220).
Step 5: L-Homocysteine => L-Cystathionine. Reaction R10305. No gene is listed for this step.
Step 6: L-Cystathionine <=> L-Cysteine. Reaction R01001. No gene is listed for this step.

Further reactions
  5'-Methylthioadenosine => 5-Methylthio-D-ribose. 5'-Methylthioadenosine + H2O <=> Adenine + 5-Methylthio-D-ribose (R01401, EC 3.2.2.9). Catalysed by adenosylhomocysteine nucleosidase: UL81_10500.
  5'-Methylthioadenosine => S-Methyl-5-thio-D-ribose 1-phosphate. 5'-Methylthioadenosine + Orthophosphate <=> Adenine + S-Methyl-5-thio-D-ribose 1-phosphate (R01402, EC 2.4.2.28). Catalysed by purine-nucleoside/S-methyl-5'-thioadenosine phosphorylase / adenosine deaminase: UL81_07790.
  S-Adenosyl-L-methionine => S-Adenosyl-L-homocysteine. S-Adenosyl-L-methionine + DNA cytosine <=> S-Adenosyl-L-homocysteine + 5-Methylcytosine in DNA (R04858, EC 2.1.1.37). Catalysed by DNA (cytosine-5)-methyltransferase 1: naeIM (UL81_04690).
  Methanethiol => L-Methionine. O-Acetyl-L-homoserine + Methanethiol <=> L-Methionine + Acetate (R00651, EC 2.5.1.49). Catalysed by O-acetylhomoserine (thiol)-lyase: UL81_02280.
  L-Homoserine => O-Acetyl-L-homoserine. Acetyl-CoA + L-Homoserine <=> CoA + O-Acetyl-L-homoserine (R01776, EC 2.3.1.31). Catalysed by homoserine O-acetyltransferase/O-succinyltransferase: metX.
  O-Acetyl-L-homoserine => L-Homocysteine. O-Acetyl-L-homoserine + Hydrogen sulfide <=> L-Homocysteine + Acetate (R01287, EC 2.5.1.49). Catalysed by O-acetylhomoserine (thiol)-lyase: UL81_02280.
  O-Acetyl-L-homoserine => L-Homocysteine. O-Acetyl-L-homoserine + Thiosulfate + Thioredoxin + H+ <=> L-Homocysteine + Sulfite + Thioredoxin disulfide + Acetate (R02026). Catalysed by cystathionine gamma-synthase: metB; O-acetylhomoserine (thiol)-lyase: UL81_02280.
  O-Acetyl-L-homoserine => L-Cystathionine. O-Acetyl-L-homoserine + L-Cysteine <=> L-Cystathionine + Acetate (R03217, EC 2.5.1.48). Catalysed by cystathionine gamma-synthase: metB.
  O-Succinyl-L-homoserine => 2-Oxobutanoate. O-Succinyl-L-homoserine + H2O <=> 2-Oxobutanoate + Succinate + Ammonia (R00999, EC 2.5.1.48). Catalysed by cystathionine gamma-synthase: metB.
  2-Oxobutanoate <=> (S)-2-Aminobutanoate. (S)-2-Aminobutanoate + 2-Oxoglutarate <=> 2-Oxobutanoate + L-Glutamate (R10991, EC 2.6.1.42). Catalysed by branched-chain amino acid aminotransferase: ilvE (UL81_07995).
  O-Succinyl-L-homoserine => L-Homocysteine. O-Succinyl-L-homoserine + Hydrogen sulfide <=> L-Homocysteine + Succinate (R01288, EC 2.5.1.48). Catalysed by cystathionine gamma-synthase: metB.
  L-Cysteine <=> Pyruvate. L-Cysteine + H2O <=> Hydrogen sulfide + Pyruvate + Ammonia (R00782, EC 4.4.1.13). Catalysed by cysteine-S-conjugate beta-lyase: metC2.
  Mercaptopyruvate => 3-Mercaptolactate. 3-Mercaptolactate + NAD+ <=> Mercaptopyruvate + NADH + H+ (R03104, EC 1.1.1.27). Catalysed by L-lactate dehydrogenase: ldh (UL81_10905).
  Mercaptopyruvate => Pyruvate. Mercaptopyruvate + Thioredoxin <=> Hydrogen sulfide + Pyruvate + Thioredoxin disulfide (R03105, EC 2.8.1.2). Catalysed by thiosulfate/3-mercaptopyruvate sulfurtransferase: thtR (UL81_02480), sseB1 (UL81_10370).
  L-Cystine => Thiocysteine. L-Cystine + H2O <=> Pyruvate + Ammonia + Thiocysteine (R02408, EC 4.4.1.13). Catalysed by cysteine-S-conjugate beta-lyase: metC2.
  L-Serine => Dehydroalanine. L-Serine <=> Dehydroalanine + H2O (R00590, EC 4.3.1.17). Catalysed by L-serine dehydratase: UL81_00675, UL81_06530.
  O-Phospho-L-serine <=> 3-Phosphonooxypyruvate. O-Phospho-L-serine + 2-Oxoglutarate <=> 3-Phosphonooxypyruvate + L-Glutamate (R04173, EC 2.6.1.52). Catalysed by phosphoserine aminotransferase: serC (UL81_03550).
  3-Phosphonooxypyruvate <=> 3-Phospho-D-glycerate. 3-Phospho-D-glycerate + NAD+ <=> 3-Phosphonooxypyruvate + NADH + H+ (R01513, EC 1.1.1.95). Catalysed by D-3-phosphoglycerate dehydrogenase / 2-oxoglutarate reductase: serA (UL81_05300).
  O-Phospho-L-serine => L-Cysteine. O-Phospho-L-serine + Hydrogen sulfide <=> L-Cysteine + Orthophosphate (R07274, EC 2.5.1.47). Catalysed by cysteine synthase: cysK.
  (2R)-3-Sulfolactate <=> 3-Sulfopyruvate. (2R)-3-Sulfolactate + NAD+ <=> 3-Sulfopyruvate + NADH + H+ (R07136, EC 1.1.1.37). Catalysed by malate dehydrogenase: mdh (UL81_08880).

Modules complete in this genome
  Cysteine biosynthesis, serine => cysteine (M00021)
  Methionine biosynthesis, aspartate => homoserine => methionine (M00017)
